Organism: Hoylesella saccharolytica F0055. Proteins placed by automatic annotation (unreviewed entries).

Sub-pathway: 1-deoxy-D-xylulose 5-phosphate from D-glyceraldehyde 3-phosphate and pyruvate
Step 1 of 1: 1-deoxy-D-xylulose-5-phosphate synthase (EC 2.2.1.7). Genes: dxs (HMPREF9151_01915, L1N4Y6)
  D-glyceraldehyde 3-phosphate + pyruvate + H(+) = 1-deoxy-D-xylulose 5-phosphate + CO2 [RHEA:12605]

Not placed at a step:
Other members. Genes: HMPREF9151_01086 (L1NCY7)

Pathway: 1-deoxy-D-xylulose 5-phosphate biosynthesis (metabolic intermediate biosynthesis) in Hoylesella saccharolytica F0055.
